Pathway: Degradation of flavonoids - Stutzerimonas degradans
KEGG pathway sdeg00946
Organism: Stutzerimonas degradans (Prokaryotes > Bacteria > other Gammaproteobacteria > Stutzerimonas)
Genes are placed on KEGG's reference pathway by orthology. The organism may not use every step.
Class: Metabolism > Biosynthesis of other secondary metabolites

Reactions
  Daidzin => Daidzein. Daidzin + H2O <=> Daidzein + beta-D-Glucose (R13051, EC 3.2.1.21). Catalysed by beta-glucosidase: bglX (GOM96_04290).
  Genistin => Genistein. Genistin + H2O <=> Genistein + beta-D-Glucose (R13052, EC 3.2.1.21). Catalysed by beta-glucosidase: bglX.
  Isoquercitrin => Quercetin. Isoquercitrin + H2O <=> Quercetin + beta-D-Glucose (R13065, EC 3.2.1.21). Catalysed by beta-glucosidase: bglX.
  Naringenin 7-O-beta-D-glucoside => Naringenin. Naringenin 7-O-beta-D-glucoside + H2O <=> Naringenin + beta-D-Glucose (R13081, EC 3.2.1.21). Catalysed by beta-glucosidase: bglX.
